Phenazine biosynthesis - Streptomyces liangshanensis
KEGG pathway slia00405
Organism: Streptomyces liangshanensis (Prokaryotes > Bacteria > Actinomycetota > Streptomyces)
Projected from a reference pathway through KEGG orthologs, so not all of it need apply to this organism.
Class: Metabolism > Biosynthesis of other secondary metabolites

Reactions
* Chorismate => 2-Amino-2-deoxyisochorismate. 2-Amino-2-deoxyisochorismate + L-Glutamate <=> Chorismate + L-Glutamine (R08956, EC 2.6.1.86). Catalysed by 2-amino-4-deoxychorismate synthase: HA039_25480, HA039_29905.
* 2-Amino-2-deoxyisochorismate => (5S,6S)-6-Amino-5-hydroxycyclohexa-1,3-diene-1-carboxylate. 2-Amino-2-deoxyisochorismate + H2O <=> (5S,6S)-6-Amino-5-hydroxycyclohexa-1,3-diene-1-carboxylate + Pyruvate (R11463, EC 3.3.2.15). Catalysed by trans-2,3-dihydro-3-hydroxyanthranilic acid synthase: HA039_29910.
* Chorismate => Anthranilate. Chorismate + L-Glutamine <=> Anthranilate + Pyruvate + L-Glutamate (R00986, EC 4.1.3.27). Catalysed by anthranilate synthase component I: HA039_12495, HA039_20525, HA039_25845; anthranilate synthase component II: HA039_12500, HA039_20530.
